Organism: Lotus japonicus
Source: MapMan bin assignment (MapMan store resource 543)

Genes assigned to this bin (3):
- lotjagi1g1v0502200
- lotjagi2g1v0303900
- lotjagi4g1v0177100

MapMan bin: Protein biosynthesis > ribosome biogenesis > large ribosomal subunit (LSU) > LSU proteome > component eL34
Identifier: 17.1.2.1.37
Parent bin: Protein biosynthesis > ribosome biogenesis > large ribosomal subunit (LSU) > LSU proteome
